Pyridoxal 5'-phosphate salvage in Sunxiuqinia elliptica

Class: Cofactor metabolism. Proteins placed by automatic annotation (unreviewed entries).

Sub-pathway: pyridoxal 5'-phosphate from pyridoxine 5'-phosphate
Step 1 of 1: pyridoxal 5'-phosphate synthase (EC 1.4.3.5). Genes: pdxH (SAMN05216283_107163, A0A1I2J813)
  pyridoxine 5'-phosphate + O2 = pyridoxal 5'-phosphate + H2O2 [RHEA:15149]
  pyridoxamine 5'-phosphate + O2 + H2O = pyridoxal 5'-phosphate + H2O2 + NH4(+) [RHEA:15817]
